MapMan bin: RNA processing > organelle machinery > RNA modification > C-to-U RNA editing > PPR-type RNA editing factor activities > RNA editing factor (DYW2)
Species: Beta vulgaris
Database: MapMan bin assignment (PLAZA 5.0)
Identifier: 16.11.3.3.4.18
Parent bin: RNA processing > organelle machinery > RNA modification > C-to-U RNA editing > PPR-type RNA editing factor activities

Genes assigned to this bin (2):
- EL10Ac2g04582
- EL10Ac7g16834
